Organism: Halarcobacter anaerophilus. Proteins placed by automatic annotation (unreviewed entries).

Member: cytochrome-c oxidase (EC 7.1.1.9). Genes: ccoN (CRV06_12180, A0A4Q0XYC3)
  4 Fe(II)-[cytochrome c] + O2 + 8 H(+)(in) = 4 Fe(III)-[cytochrome c] + 2 H2O + 4 H(+)(out) [RHEA:11436]
Other members. Genes: CRV06_12195 (A0A4Q0XVY8)

Pathway: oxidative phosphorylation (energy metabolism) in Halarcobacter anaerophilus.
